One subsystem of EMBL GEMs Pseudooceanicola batsensis HTCC2597, a genome-scale metabolic model of Pseudooceanicola batsensis HTCC2597: 3 reactions and 3 genes.
The model file names no subsystems; reactions are grouped by the subsystem or pathway that their identifiers have in BiGG, VMH, KEGG or MetaCyc, so a group may be only a fragment of its pathway.

- ATP + CoA + Propionate (n-C3:0) → AMP + Propanoyl-CoA + Diphosphate in the cytosol. Acetyl-CoA synthase (propionate) (EC 6.2.1.17), encoded by WP_009803500.1 or WP_009805502.1.
- ATP + Bicarbonate + Propanoyl-CoA → ADP + H+ + (S)-Methylmalonyl-CoA + Phosphate in the cytosol. Propionyl-CoA carboxylase (EC 6.4.1.3), encoded by WP_009807264.1.
- CoA + NAD+ + (S)-Methylmalonate semialdehyde → CO2 + NADH + Propanoyl-CoA in the cytosol. (S)-Methylmalonate semialdehyde:NAD+ oxidoreductase (CoA-propanoylating) (EC 1.2.1.27), no gene assigned.

Subsystem: Propanoate metabolism